L-tryptophan biosynthesis in Gallibacterium genomosp. 3

Class: Amino-acid biosynthesis. Proteins placed by automatic annotation (unreviewed entries).

Sub-pathway: L-tryptophan from chorismate
Step 1 of 5: anthranilate synthase (EC 4.1.3.27). Genes: QV01_00100 (A0A1A7NY79)
  chorismate + L-glutamine = anthranilate + pyruvate + L-glutamate + H(+) [RHEA:21732]
Step 2 of 5: anthranilate phosphoribosyltransferase (EC 2.4.2.18). Genes: trpD (QV01_00090, A0A1A7NUQ8)
  N-(5-phospho-beta-D-ribosyl)anthranilate + diphosphate = 5-phospho-alpha-D-ribose 1-diphosphate + anthranilate [RHEA:11768]
Step 4 of 5: indole-3-glycerol-phosphate synthase (EC 4.1.1.48); phosphoribosylanthranilate isomerase (EC 5.3.1.24). Genes: trpF (QV01_00085, A0A1A7NWR5)
  1-(2-carboxyphenylamino)-1-deoxy-D-ribulose 5-phosphate + H(+) = (1S,2R)-1-C-(indol-3-yl)glycerol 3-phosphate + CO2 + H2O [RHEA:23476]
  N-(5-phospho-beta-D-ribosyl)anthranilate = 1-(2-carboxyphenylamino)-1-deoxy-D-ribulose 5-phosphate [RHEA:21540]
Step 5 of 5: tryptophan synthase (EC 4.2.1.20). Genes: trpB (QV01_00080, A0A1A7NWH9), trpA (QV01_00075, A0A1A7Q0C1)
  (1S,2R)-1-C-(indol-3-yl)glycerol 3-phosphate + L-serine = D-glyceraldehyde 3-phosphate + L-tryptophan + H2O [RHEA:10532]
